Organism: Spirodela polyrhiza
Source: MapMan bin assignment (PLAZA 5.0)

Genes assigned to this bin (1):
- Spipo3G0084600

MapMan bin: Photosynthesis > photophosphorylation > chlororespiration > NADH dehydrogenase-like (NDH) complex > assembly and maintenance > assembly factor (NDF5)
Identifier: 1.1.8.1.6.7
Parent bin: Photosynthesis > photophosphorylation > chlororespiration > NADH dehydrogenase-like (NDH) complex > assembly and maintenance
